Solute transport > carrier-mediated transport > nucleoside transporter (ENT)
Setaria italica, MapMan bin assignment (PLAZA 5.0)

Identifier: 24.2.16
Parent bin: Solute transport > carrier-mediated transport

Genes assigned to this bin (7):
- Seita.2G350000
- Seita.2G350200
- Seita.2G350300
- Seita.2G350400
- Seita.2G350800
- Seita.6G029500
- Seita.6G114200
